Organism: Rhodopseudomonas faecalis. Proteins placed by automatic annotation (unreviewed entries).

Member: D-alanine--D-alanine ligase (EC 6.3.2.4). Genes: ddl (BJ122_12343, A0A318T9M0)
  2 D-alanine + ATP = D-alanyl-D-alanine + ADP + phosphate + H(+) [RHEA:11224]
Member: UDP-N-acetylmuramate dehydrogenase (EC 1.3.1.98). Genes: murB (BJ122_12346, A0A318TP17)
  UDP-N-acetyl-alpha-D-muramate + NADP(+) = UDP-N-acetyl-3-O-(1-carboxyvinyl)-alpha-D-glucosamine + NADPH + H(+) [RHEA:12248]
Member: glutamate racemase (EC 5.1.1.3). Genes: murI (BJ122_1025, A0A318TLN7)
  L-glutamate = D-glutamate [RHEA:12813]
Member: UDP-N-acetylmuramoyl-L-alanine--D-glutamate ligase (EC 6.3.2.9). Genes: murD (BJ122_12351, A0A318T9H8)
  UDP-N-acetyl-alpha-D-muramoyl-L-alanine + D-glutamate + ATP = UDP-N-acetyl-alpha-D-muramoyl-L-alanyl-D-glutamate + ADP + phosphate + H(+) [RHEA:16429]
Member: UDP-N-acetylglucosamine 1-carboxyvinyltransferase (EC 2.5.1.7). Genes: murA (BJ122_104131, A0A318TGZ3)
  phosphoenolpyruvate + UDP-N-acetyl-alpha-D-glucosamine = UDP-N-acetyl-3-O-(1-carboxyvinyl)-alpha-D-glucosamine + phosphate [RHEA:18681]
Member: UDP-N-acetylmuramate--L-alanine ligase (EC 6.3.2.8). Genes: murC (BJ122_12348, A0A318T8H7)
  UDP-N-acetyl-alpha-D-muramate + L-alanine + ATP = UDP-N-acetyl-alpha-D-muramoyl-L-alanine + ADP + phosphate + H(+) [RHEA:23372]
Member: UDP-N-acetylmuramoyl-L-alanyl-D-glutamate--2,6-diaminopimelate ligase (EC 6.3.2.13). Genes: murE (BJ122_12355, A0A318TDN3)
  UDP-N-acetyl-alpha-D-muramoyl-L-alanyl-D-glutamate + meso-2,6-diaminopimelate + ATP = UDP-N-acetyl-alpha-D-muramoyl-L-alanyl-gamma-D-glutamyl-meso-2,6-diaminopimelate + ADP + phosphate + H(+) [RHEA:23676]
Member: peptidoglycan glycosyltransferase (EC 2.4.99.28). Genes: mtgA (BJ122_12146, A0A318TA05), BJ122_1211 (A0A318TA19), BJ122_10661 (A0A318TID8), BJ122_101312 (A0A318TRA2), BJ122_102145 (A0A318TZ59)
  [GlcNAc-(1->4)-Mur2Ac(oyl-L-Ala-gamma-D-Glu-L-Lys-D-Ala-D-Ala)](n)-di-trans,octa-cis-undecaprenyl diphosphate + beta-D-GlcNAc-(1->4)-Mur2Ac(oyl-L-Ala-gamma-D-Glu-L-Lys-D-Ala-D-Ala)-di-trans,octa-cis-undecaprenyl diphosphate = [GlcNAc-(1->4)-Mur2Ac(oyl-L-Ala-gamma-D-Glu-L-Lys-D-Ala-D-Ala)](n+1)-di-trans,octa-cis-undecaprenyl diphosphate + di-trans,octa-cis-undecaprenyl diphosphate + H(+) [RHEA:23708]
Member: UDP-N-acetylmuramoyl-tripeptide--D-alanyl-D-alanine ligase (EC 6.3.2.10). Genes: murF (BJ122_12354, A0A318TC30)
  D-alanyl-D-alanine + UDP-N-acetyl-alpha-D-muramoyl-L-alanyl-gamma-D-glutamyl-meso-2,6-diaminopimelate + ATP = UDP-N-acetyl-alpha-D-muramoyl-L-alanyl-gamma-D-glutamyl-meso-2,6-diaminopimeloyl-D-alanyl-D-alanine + ADP + phosphate + H(+) [RHEA:28374]
Member: phospho-N-acetylmuramoyl-pentapeptide-transferase (EC 2.7.8.13). Genes: mraY (BJ122_12353, A0A318T9M9)
  UDP-N-acetyl-alpha-D-muramoyl-L-alanyl-gamma-D-glutamyl-meso-2,6-diaminopimeloyl-D-alanyl-D-alanine + di-trans,octa-cis-undecaprenyl phosphate = di-trans,octa-cis-undecaprenyl diphospho-N-acetyl-alpha-D-muramoyl-L-alanyl-D-glutamyl-meso-2,6-diaminopimeloyl-D-alanyl-D-alanine + UMP [RHEA:28386]
Member: undecaprenyldiphospho-muramoylpentapeptide beta-N-acetylglucosaminyltransferase (EC 2.4.1.227). Genes: murG (BJ122_12349, A0A318T896)
  di-trans,octa-cis-undecaprenyl diphospho-N-acetyl-alpha-D-muramoyl-L-alanyl-D-glutamyl-meso-2,6-diaminopimeloyl-D-alanyl-D-alanine + UDP-N-acetyl-alpha-D-glucosamine = di-trans,octa-cis-undecaprenyl diphospho-[N-acetyl-alpha-D-glucosaminyl-(1->4)]-N-acetyl-alpha-D-muramoyl-L-alanyl-D-glutamyl-meso-2,6-diaminopimeloyl-D-alanyl-D-alanine + UDP + H(+) [RHEA:31227]
Other members. Genes: BJ122_13215 (A0A318T733), BJ122_12544 (A0A318T871), BJ122_12247 (A0A318T8G1), BJ122_12328 (A0A318T8G2), BJ122_11190 (A0A318TFP7), BJ122_1142 (A0A318TG36), BJ122_105142 (A0A318TGU6), BJ122_10420 (A0A318THW5), BJ122_103115 (A0A318THX0), murJ (BJ122_12115, A0A318TI14), BJ122_11287 (A0A318TKK8), BJ122_101254 (A0A318TKU8), BJ122_12367 (A0A318TP36), murJ (BJ122_12042, A0A318TPM1), BJ122_102341 (A0A318TTD9), BJ122_101128 (A0A318U0E9)

Pathway: peptidoglycan biosynthesis (cell wall biogenesis) in Rhodopseudomonas faecalis.
